Unassigned in Bacteroides gallinarum DSM 18171 JCM 13658
Subsystem of AGORA2 Bacteroides gallinarum DSM 18171 JCM 13658, a genome-scale metabolic model of Bacteroides gallinarum DSM 18171 JCM 13658, version 2.01. It holds 4 reactions and 6 genes.

1. Oxaloacetate Decarboxylase, EC 1.1.1.38, 1.1.1.40, 4.1.1.-, 4.1.1.3
   H+ + Oxaloacetate → CO2 + Pyruvate  (cytosol)
   Genes: JCM13658_RS02790 or JCM13658_RS02785 or JCM13658_RS02780

2. ATP:(R)-Glycerate 3-Phosphotransferase Ec:2.7.1.31
   ATP + D-glycerate → 3-Phospho-D-glycerate + ADP + H+  (cytosol)
   Genes: JCM13658_RS13525 or JCM13658_RS12365

3. Isocitrate:NADP+ Oxidoreductase (Decarboxylating) Ec:1.1.1.42
   Isocitrate + NADP+ ⇌ oxalatosuccinate(3-) + H+ + NADPH  (cytosol)
   Genes: JCM13658_RS04065

4. Oxalosuccinate:NADP+ Oxidoreductase (Decarboxylating) Ec:1.1.1.42
   oxalatosuccinate(3-) + H+ → 2-Oxoglutarate + CO2  (cytosol)
   Genes: JCM13658_RS04065